Regulon: LOC101506390 targets
Species: Cicer arietinum
Database: PlantRegMap
Product: protein ABSCISIC ACID-INSENSITIVE 5
Method: promoter motif matches that lie in conserved elements or pass the FunTFBS conservation filter

Targets with a functional binding site (FunTFBS) (362):
14-3-3, HP3, LOC101488314, LOC101488467, LOC101488470, LOC101488492, LOC101488535, LOC101488581, LOC101488702, LOC101488707, LOC101488877, LOC101488965, LOC101488978, LOC101489199, LOC101489410, LOC101489430, LOC101489566, LOC101489582, LOC101489646, LOC101489753, LOC101489860, LOC101489861, LOC101489863, LOC101490139, LOC101490237,
LOC101490417, LOC101490640, LOC101490724, LOC101490910, LOC101491051, LOC101491064, LOC101491081, LOC101491234, LOC101491253, LOC101491370, LOC101491424, LOC101491470, LOC101491488, LOC101491612, LOC101491800, LOC101491893, LOC101492212, LOC101492234, LOC101492335, LOC101492383, LOC101492455, LOC101492490, LOC101492549, LOC101492610, LOC101492705,
LOC101492876, LOC101493002, LOC101493134, LOC101493383, LOC101493439, LOC101493557, LOC101493596, LOC101493598, LOC101493734, LOC101493785, LOC101493851, LOC101493872, LOC101493881, LOC101493918, LOC101493930, LOC101494119, LOC101494171, LOC101494190, LOC101494426, LOC101494456, LOC101494559, LOC101494826, LOC101495031, LOC101495053, LOC101495099,
LOC101495164, LOC101495331, LOC101495379, LOC101495449, LOC101495535, LOC101495569, LOC101495580, LOC101495759, LOC101495836, LOC101495837, LOC101495886, LOC101495919, LOC101495970, LOC101496058, LOC101496184, LOC101496193, LOC101496217, LOC101496365, LOC101496366, LOC101496410, LOC101496454, LOC101496502, LOC101496541, LOC101496561, LOC101496583,
LOC101496639, LOC101496696, LOC101496853, LOC101497170, LOC101497260, LOC101497351, LOC101497465, LOC101497601, LOC101497956, LOC101498024, LOC101498254, LOC101498472, LOC101498502, LOC101498505, LOC101498532, LOC101498664, LOC101498756, LOC101498818, LOC101498846, LOC101498921, LOC101498932, LOC101498953, LOC101498974, LOC101499002, LOC101499058,
LOC101499376, LOC101499459, LOC101499502, LOC101499665, LOC101499694, LOC101499717, LOC101499815, LOC101499821, LOC101499875, LOC101499894, LOC101499946, LOC101499999, LOC101500003, LOC101500005, LOC101500127, LOC101500130, LOC101500237, LOC101500340, LOC101500351, LOC101500384, LOC101500425, LOC101500492, LOC101500564, LOC101500567, LOC101500668,
LOC101500703, LOC101500737, LOC101500742, LOC101500770, LOC101500788, LOC101500857, LOC101500888, LOC101500997, LOC101501111, LOC101501229, LOC101501264, LOC101501269, LOC101501352, LOC101501486, LOC101501573, LOC101501583, LOC101501844, LOC101501849, LOC101501925, LOC101501929, LOC101502121, LOC101502145, LOC101502158, LOC101502262, LOC101502318,
LOC101502511, LOC101502538, LOC101502547, LOC101502682, LOC101502712, LOC101502994, LOC101503053, LOC101503075, LOC101503162, LOC101503228, LOC101503238, LOC101503317, LOC101503471, LOC101503493, LOC101503609, LOC101503639, LOC101503656, LOC101503725, LOC101503745, LOC101503912, LOC101503965, LOC101503972, LOC101504015, LOC101504196, LOC101504231,
LOC101504303, LOC101504337, LOC101504430, LOC101504505, LOC101504508, LOC101504517, LOC101504519, LOC101504741, LOC101504815, LOC101504950, LOC101505045, LOC101505056, LOC101505092, LOC101505157, LOC101505232, LOC101505262, LOC101505387, LOC101505486, LOC101505674, LOC101505678, LOC101505752, LOC101505826, LOC101505842, LOC101505945, LOC101505965,
LOC101505987, LOC101506002, LOC101506011, LOC101506110, LOC101506193, LOC101506203, LOC101506240, LOC101506437, LOC101506502, LOC101506542, LOC101506547, LOC101506612, LOC101506718, LOC101506730, LOC101506758, LOC101506833, LOC101506850, LOC101506964, LOC101506979, LOC101506997, LOC101507197, LOC101507414, LOC101507516, LOC101507569, LOC101507599,
LOC101507698, LOC101507986, LOC101508107, LOC101508165, LOC101508233, LOC101508243, LOC101508343, LOC101508361, LOC101508440, LOC101508469, LOC101508553, LOC101508680, LOC101508750, LOC101508932, LOC101509066, LOC101509171, LOC101509202, LOC101509349, LOC101509426, LOC101509448, LOC101509615, LOC101509831, LOC101510051, LOC101510237, LOC101510285,
LOC101510360, LOC101510478, LOC101510618, LOC101510649, LOC101510653, LOC101510660, LOC101510742, LOC101510760, LOC101510814, LOC101510829, LOC101510840, LOC101510886, LOC101511045, LOC101511071, LOC101511085, LOC101511105, LOC101511198, LOC101511385, LOC101511511, LOC101511540, LOC101511597, LOC101511599, LOC101511624, LOC101511652, LOC101511679,
LOC101511702, LOC101511707, LOC101511878, LOC101511880, LOC101511885, LOC101511889, LOC101511992, LOC101512090, LOC101512093, LOC101512277, LOC101512290, LOC101512400, LOC101512445, LOC101512789, LOC101512854, LOC101512904, LOC101513013, LOC101513087, LOC101513108, LOC101513208, LOC101513271, LOC101513299, LOC101513310, LOC101513321, LOC101513460,
LOC101513498, LOC101513517, LOC101513741, LOC101513793, LOC101513856, LOC101513868, LOC101513934, LOC101514020, LOC101514061, LOC101514140, LOC101514299, LOC101514376, LOC101514386, LOC101514452, LOC101514526, LOC101514595, LOC101514597, LOC101514608, LOC101514624, LOC101514775, LOC101514859, LOC101514934, LOC101515146, LOC101515232, LOC101515330,
LOC101515435, LOC101515469, LOC101515504, LOC101515533, LOC101515586, LOC101515591, LOC101515676, LOC101515678, LOC101515789, LOC105851077, LOC105852230, TRNAV-AAC

Targets with a motif in a conserved element (238):
LOC101494120, LOC101493722, LOC101504614, LOC101515720, LOC101505769, LOC101501957, LOC101505257, LOC101494233, LOC101511720, LOC101489284, LOC101500575, UGT87H3, LOC101501714, LOC101497818, LOC101515368, LOC101497304, LOC101508774, LOC101509861, LOC101488915, LOC101514554, LOC101514284, LOC101494603, LOC101492843, LOC101512943, LOC101514900,
LOC101513777, LOC101502366, LOC101499150, LOC101511640, LOC101490082, LOC101512527, LOC101510385, LOC101494173, LOC101508579, LOC101505314, LOC101512538, LOC101504474, LOC101504527, LOC101511369, LOC101510056, LOC101511818, LOC101499805, LOC101504772, LOC101497409, LOC101498012, LOC101501662, LOC101488229, LOC101497484, LOC101496765, LOC101511354,
LOC101510606, LOC101514620, LOC101505767, LOC101490984, LOC101512782, LOC101509359, LOC105851086, LOC101492001, LOC101492035, LOC101489715, LOC101503871, LOC101514916, LOC101515283, LOC101493111, LOC101509608, LOC101511438, LOC101491901, LOC101490401, LOC105851671, LOC101509339, LOC101502095, LOC101499090, LOC101508578, LOC101506867, LOC101492201,
LOC101490035, LOC101514150, LOC101495891, LOC101506117, LOC101492819, LOC101513828, LOC101507978, LOC105851539, LOC101490604, LOC101502430, LOC101511316, LOC101503507, LOC101488951, LOC101506826, LOC101510598, LOC101513308, LOC101491246, LOC101497779, LOC101506743, LOC101513647, LOC101492563, LOC101500619, LOC101511128, LOC101491293, LOC101506350,
LOC101491592, LOC101490476, LOC101508168, LOC101493496, LOC101499127, LOC101501587, LOC101515097, LOC101489893, LOC101497967, LOC101492887, LOC101505557, LOC101508070, LOC101514134, LOC101502801, LOC101492354, LOC101492182, LOC101502704, LOC101494922, LOC101513614, LOC101514488, LOC101502090, LOC101494483, LOC101504623, LOC101511910, LOC101510706,
LOC101500763, LOC101490186, LOC101496031, LOC101497628, LOC101499528, LOC101514723, LOC101492033, LOC101514744, LOC101499395, LOC101509949, LOC101499027, LOC101492665, LOC101514283, LOC101491262, LOC101512313, LOC101491822, LOC101513404, LOC101515358, LOC101501801, LOC101502512, LOC101505710, LOC101512863, LOC101490424, LOC101496427, LOC101504701,
LOC101496869, LOC101512639, LOC101504754, LOC101500123, LOC101489346, LOC101499223, LOC101503257, LOC101501417, LOC101503497, LOC101512054, LOC101506255, LOC101503354, LOC101494720, LOC101498231, LOC101499721, psbC, LOC101510439, LOC101495614, LOC101495575, LOC101506671, LOC101500717, LOC101507351, LOC101498006, LOC101496754, LOC101496580,
LOC101503674, LOC101503355, LOC101495291, LOC101508805, LOC101495163, LOC101502138, LOC101514907, LOC101503569, LOC101509632, LOC101501327, LOC101503152, LOC101510353, LOC101489135, LOC101508024, LOC101491052, LOC101510192, LOC101498978, LOC101509277, LOC101500328, LOC101512052, LOC101508443, LOC101507431, LOC101488804, LOC101491764, LOC101506890,
LOC101494957, LOC101512455, LOC101500783, LOC101511990, LOC101512670, LOC101503651, LOC101514540, LOC101494343, LOC101513554, LOC101500897, MT-2, LOC101512653, LOC101497905, LOC101502359, LOC101488926, LOC101512103, LOC101511706, LOC101494293, LOC101515371, LOC101490233, LOC101512087, LOC101505670, LOC101512878, LOC101498333, LOC101492955,
LOC101512379, LOC101491431, LOC101496821, LOC101497613, LOC101505149, LOC101489296, LOC101506932, LOC101489503, LOC105851262, LOC101499019, LOC101502599, LOC101494241, LOC101503212
